A KEGG organism pathway
Organism: Petaurus breviceps papuanus (sugar glider) (Eukaryotes > Animals > Mammals > other Metatheria)
The steps and any description are KEGG's general ones. This genome's genes are matched to them by orthology.

Interactions and regulation (reference wiring, genes placed by orthology):
- Key: -> activation, -| inhibition, => induced expression, =| repressed expression, --- binding, -+- dissociation, ..> indirect effect, -/- lost interaction, ... state change.
- SST -> SSTR1 group (SSTR1, SSTR2, SSTR3, SSTR5)
- SSTR1 group -> GNAI3 group (GNAI3, GNAI2, 138175881 [GNAI], 138176031 [GNAI])
- GNAI3 group -| ADCY1 group (ADCY1, ADCY2, ADCY3, ADCY4, ADCY5, ADCY7, ADCY8, ADCY9)
- ADCY1 group -> 3',5'-Cyclic AMP
- 3',5'-Cyclic AMP -> PRKACA/PRKACB
- PRKACA/PRKACB -> CREB1 group (CREB1, ATF2, ATF4, CREB3L4, CREB3L3, CREB3L2, CREB3, CREB3L1, CREB5, ATF6B) (phosphorylation)
- PRKACA/PRKACB -> CACNA1S group (CACNA1S, CACNA1C, CACNA1D, CACNA1F) (indirect effect)
- CREB1 group => POU1F1; FOS
- FOS => 138152771 [GH]
- POU1F1 => 138152771 [GH]
- GHRL -> GHSR
- GHSR -> GNA11/138175163 [GNAQ]
- GHSR --- MRAP2
- GNA11/138175163 [GNAQ] -> PLCB4 group (PLCB4, PLCB1, PLCB3, PLCB2, 138164108 [PLCB])
- PLCB4 group -> Diacylglycerol; D-myo-Inositol 1,4,5-trisphosphate
- Diacylglycerol -> PRKCA/PRKCB/PRKCG
- D-myo-Inositol 1,4,5-trisphosphate -> ITPR1/ITPR3/138175799 [ITPR2]
- GHRHR -> GNAS
- GNAS -> ADCY1 group
- Calcium cation -> PRKCA/PRKCB/PRKCG
- PRKCA/PRKCB/PRKCG -> CACNA1S group
- 138152771 [GH] -> GHR
- GHR -> JAK2
- JAK2 -> PLCG1/PLCG2; SHC1 group (SHC1, SHC2, SHC3, SHC4); STAT1 group (STAT1, STAT3, 138145963 [STAT5A], 138145964 [STAT5B]); IRS1/IRS2/IRS4; PTK2
- PLCG1/PLCG2 -> Diacylglycerol; D-myo-Inositol 1,4,5-trisphosphate
- SHC1 group -> GRB2
- GRB2 -> SOS2/SOS1
- SOS2/SOS1 -> NRAS
- NRAS -> RAF1
- RAF1 -> MAP2K1/MAP2K2 (phosphorylation)
- MAP2K1/MAP2K2 -> MAPK3/MAPK1 (phosphorylation)
- MAPK3/MAPK1 => IGF1; JUNB; SOCS1/SOCS2/SOCS3; IGFALS; FOS; IGFBP3
- IRS1/IRS2/IRS4 -> PIK3R2 group (PIK3R2, PIK3R1, PIK3CB, PIK3CD, PIK3CA, 138165020 [PIK3R1_2_3], 138165383 [PIK3R1_2_3])
- PIK3R2 group -> AKT3/AKT2/AKT1
- AKT3/AKT2/AKT1 -| GSK3B
- AKT3/AKT2/AKT1 -> MTOR (indirect effect)
- MTOR => IGF1; JUNB; SOCS1/SOCS2/SOCS3; IGFALS; FOS; IGFBP3
- GSK3B =| IGF1; JUNB; SOCS1/SOCS2/SOCS3; IGFALS; FOS; IGFBP3
- STAT1 group => IGF1; JUNB; SOCS1/SOCS2/SOCS3; IGFALS; FOS; IGFBP3
- PTK2 -> BCAR1/138163037 [BCAR1]; CRK/CRKL
- CRK/CRKL -> MAP3K1
- MAP3K1 -> MAP2K3/MAP2K4/MAP2K6 (phosphorylation)
- MAP2K3/MAP2K4/MAP2K6 -> MAPK8/MAPK9/MAPK10; MAPK14 group (MAPK14, MAPK13, MAPK11, MAPK12) (phosphorylation)
- BCAR1/138163037 [BCAR1] -> MAP3K1

Genes:
- PIK3CB (138142833): phosphatidylinositol-4,5-bisphosphate 3-kinase catalytic subunit alpha/beta/delta [K00922; EC 2.7.1.153]
- PIK3CD (138154225): phosphatidylinositol-4,5-bisphosphate 3-kinase catalytic subunit alpha/beta/delta [K00922; EC 2.7.1.153]
- PIK3CA (138174464): phosphatidylinositol-4,5-bisphosphate 3-kinase catalytic subunit alpha/beta/delta [K00922; EC 2.7.1.153]
- PLCG1 (138142530): phosphatidylinositol phospholipase C, gamma-1 [K01116; EC 3.1.4.11]
- PIK3R2 (138143450): phosphoinositide-3-kinase regulatory subunit alpha/beta/delta [K02649]
- 138165020: phosphoinositide-3-kinase regulatory subunit alpha/beta/delta [K02649]
- 138165383: phosphoinositide-3-kinase regulatory subunit alpha/beta/delta [K02649]
- PIK3R1 (138167502): phosphoinositide-3-kinase regulatory subunit alpha/beta/delta [K02649]
- PRKCA (138152611): (RefSeq) protein kinase C alpha type isoform X1 [K02677; EC 2.7.11.13]
- GSK3B (138147461): (RefSeq) glycogen synthase kinase-3 beta isoform X1 [K03083; EC 2.7.11.26]
- SOS2 (138156847): son of sevenless [K03099]
- SOS1 (138177423): son of sevenless [K03099]
- SSTR1 (138156830): somatostatin receptor 1 [K04217]
- SSTR2 (138152568): somatostatin receptor 2 [K04218]
- SSTR3 (138156745): somatostatin receptor 3 [K04219]
- SSTR5 (138177430): somatostatin receptor 5 [K04221]
- GHSR (138157887): growth hormone secretagogue receptor [K04284]
- PRKACA (138157385): (RefSeq) cAMP-dependent protein kinase catalytic subunit alpha isoform X1 [K04345; EC 2.7.11.11]
- PRKACB (138166178): (RefSeq) cAMP-dependent protein kinase catalytic subunit beta isoform X1 [K04345; EC 2.7.11.11]
- GRB2 (138152519): growth factor receptor-bound protein 2 [K04364]
- RAF1 (138158036): (RefSeq) RAF proto-oncogene serine\/threonine-protein kinase [K04366; EC 2.7.11.1]
- MAP2K1 (138169106): (RefSeq) dual specificity mitogen-activated protein kinase kinase 1 isoform X1 [K04368; EC 2.7.12.2]
- MAP2K2 (138160244): (RefSeq) dual specificity mitogen-activated protein kinase kinase 2 isoform X1 [K04369; EC 2.7.12.2]
- MAPK3 (138142603): (RefSeq) mitogen-activated protein kinase 3 isoform X1 [K04371; EC 2.7.11.24]
- MAPK1 (138171419): (RefSeq) mitogen-activated protein kinase 1 [K04371; EC 2.7.11.24]
- ATF4 (138173010): cyclic AMP-dependent transcription factor ATF-4 [K04374]
- FOS (138164434): proto-oncogene protein c-fos [K04379]
- MAP3K1 (138167517): (RefSeq) mitogen-activated protein kinase kinase kinase 1 isoform X1 [K04416; EC 2.7.11.25]
- MAP2K4 (138152711): (RefSeq) dual specificity mitogen-activated protein kinase kinase 4 isoform X1 [K04430; EC 2.7.12.2]
- MAP2K3 (138158622): (RefSeq) dual specificity mitogen-activated protein kinase kinase 3 isoform X1 [K04432; EC 2.7.12.2]
- MAP2K6 (138152587): (RefSeq) dual specificity mitogen-activated protein kinase kinase 6 isoform X1 [K04433; EC 2.7.12.2]
- CRK (138162485): C-crk adapter molecule crk [K04438]
- CRKL (138171408): C-crk adapter molecule crk [K04438]
- MAPK8 (138145585): (RefSeq) mitogen-activated protein kinase 8 isoform X1 [K04440; EC 2.7.11.24]
- MAPK9 (138153422): (RefSeq) mitogen-activated protein kinase 9 isoform X1 [K04440; EC 2.7.11.24]
- MAPK10 (138165197): (RefSeq) mitogen-activated protein kinase 10 isoform X1 [K04440; EC 2.7.11.24]
- MAPK14 (138150120): (RefSeq) mitogen-activated protein kinase 14 isoform X1 [K04441; EC 2.7.11.24]
- MAPK13 (138150124): (RefSeq) mitogen-activated protein kinase 13 isoform X1 [K04441; EC 2.7.11.24]
- MAPK11 (138173051): (RefSeq) mitogen-activated protein kinase 11 [K04441; EC 2.7.11.24]
- MAPK12 (138173052): (RefSeq) mitogen-activated protein kinase 12 isoform X1 [K04441; EC 2.7.11.24]
- JAK2 (138163233): (RefSeq) tyrosine-protein kinase JAK2 isoform X1 [K04447; EC 2.7.10.2]
- ATF2 (138146516): cyclic AMP-dependent transcription factor ATF-2 [K04450]
- AKT3 (138143237): (RefSeq) RAC-gamma serine\/threonine-protein kinase [K04456; EC 2.7.11.1]
- AKT2 (138154252): (RefSeq) RAC-beta serine\/threonine-protein kinase [K04456; EC 2.7.11.1]
- AKT1 (138173755): (RefSeq) RAC-alpha serine\/threonine-protein kinase isoform X1 [K04456; EC 2.7.11.1]
- EP300 (138173026): E1A/CREB-binding protein [K04498; EC 2.3.1.48]
- CREBBP (138175958): E1A/CREB-binding protein [K04498; EC 2.3.1.48]
- GHRHR (138158528): growth hormone releasing hormone receptor [K04584]
- GNAI3 (138162902): guanine nucleotide-binding protein G(i) subunit alpha [K04630]
- GNAI2 (138167068): guanine nucleotide-binding protein G(i) subunit alpha [K04630]
- 138175881: guanine nucleotide-binding protein G(i) subunit alpha [K04630]
- 138176031: guanine nucleotide-binding protein G(i) subunit alpha [K04630]
- GNAS (138149458): guanine nucleotide-binding protein G(s) subunit alpha [K04632]
- 138175163: guanine nucleotide-binding protein G(q) subunit alpha [K04634]
- GNA11 (138174016): guanine nucleotide-binding protein subunit alpha-11 [K04635]
- STAT3 (138145962): signal transducer and activator of transcription 3 [K04692]
- SOCS1 (138159570): suppressor of cytokine signaling 1 [K04694]
- SOCS2 (138166686): suppressor of cytokine signaling 2 [K04695]
- SOCS3 (138152355): suppressor of cytokine signaling 3 [K04696]
- CACNA1C (138165915): voltage-dependent calcium channel L type alpha-1C [K04850]
- CACNA1D (138158247): voltage-dependent calcium channel L type alpha-1D [K04851]
- CACNA1F (138157433): voltage-dependent calcium channel L type alpha-1F [K04853]
- CACNA1S (138151065): voltage-dependent calcium channel L type alpha-1S [K04857]
- ITPR1 (138158103): inositol 1,4,5-triphosphate receptor type 1 [K04958]
- 138175799: inositol 1,4,5-trisphosphate-gated calcium channel ITPR2 isoform X1 [K04959]
- ITPR3 (138150079): inositol 1,4,5-triphosphate receptor type 3 [K04960]
- GHR (138167410): growth hormone receptor [K05080]
- SST (138157830): somatostatin [K05237]
- GHRL (138158338): ghrelin [K05254]
- 138152771: growth hormone [K05438]
- IGF1 (138166749): insulin-like growth factor 1 [K05459]
- PTK2 (138155932): (RefSeq) focal adhesion kinase 1 isoform X1 [K05725; EC 2.7.10.2]
- BCAR1 (138160860): breast cancer anti-estrogen resistance 1 [K05726]
- 138163037: breast cancer anti-estrogen resistance 1 [K05726]
- PLCB4 (138144117): phosphatidylinositol phospholipase C, beta [K05858; EC 3.1.4.11]
- PLCB1 (138144134): phosphatidylinositol phospholipase C, beta [K05858; EC 3.1.4.11]
- PLCB3 (138144804): phosphatidylinositol phospholipase C, beta [K05858; EC 3.1.4.11]
- 138164108: phosphatidylinositol phospholipase C, beta [K05858; EC 3.1.4.11]
- PLCB2 (138175384): phosphatidylinositol phospholipase C, beta [K05858; EC 3.1.4.11]
- PLCG2 (138149213): phosphatidylinositol phospholipase C, gamma-2 [K05859; EC 3.1.4.11]
- CREB1 (138151693): cyclic AMP-responsive element-binding protein 1 [K05870]
- SHC1 (138153663): SHC-transforming protein 1 [K06279]
- IRS2 (138165782): insulin receptor substrate 2 [K07187]
- IRS4 (138170994): insulin receptor substrate 2 [K07187]
- MTOR (138154328): (RefSeq) serine\/threonine-protein kinase mTOR [K07203; EC 2.7.11.1]
- NRAS (138162824): GTPase NRas [K07828]
- ADCY1 (138166976): adenylate cyclase 1 [K08041; EC 4.6.1.1]
- ADCY2 (138152866): adenylate cyclase 2 [K08042; EC 4.6.1.1]
- ADCY3 (138149093): adenylate cyclase 3 [K08043; EC 4.6.1.1]
- ADCY4 (138168944): adenylate cyclase 4 [K08044; EC 4.6.1.1]
- ADCY5 (138143711): adenylate cyclase 5 [K08045; EC 4.6.1.1]
- ADCY7 (138157069): adenylate cyclase 7 [K08047; EC 4.6.1.1]
- ADCY8 (138156031): adenylate cyclase 8 [K08048; EC 4.6.1.1]
- ADCY9 (138175939): adenylate cyclase 9 [K08049; EC 4.6.1.1]
- JUNB (138157422): transcription factor jun-B [K09028]
- CREB5 (138161749): cyclic AMP-responsive element-binding protein 5 [K09047]
- CREB3L4 (138153782): cyclic AMP-responsive element-binding protein 3 [K09048]
- CREB3L3 (138160152): cyclic AMP-responsive element-binding protein 3 [K09048]
- CREB3L2 (138160382): cyclic AMP-responsive element-binding protein 3 [K09048]
- CREB3 (138162024): cyclic AMP-responsive element-binding protein 3 [K09048]
- CREB3L1 (138163876): cyclic AMP-responsive element-binding protein 3 [K09048]
- ATF6B (138150008): cyclic AMP-dependent transcription factor ATF-6 beta [K09049]
- POU1F1 (138165520): POU domain transcription factor, class 1 [K09363]
- IGFBP3 (138166974): insulin-like growth factor-binding protein 3 [K10138]
- STAT1 (138147613): signal transducer and activator of transcription 1 [K11220]
- 138145963: signal transducer and activator of transcription 5A [K11223]
- 138145964: signal transducer and activator of transcription 5B [K11224]
- IRS1 (138174346): insulin receptor substrate 1 [K16172]
- IGFALS (138141707): insulin-like growth factor-binding protein complex acid labile subunit [K17256]
- SHC2 (138172978): SHC-transforming protein 2 [K17447]
- SHC3 (138160950): SHC-transforming protein 3 [K17448]
- SHC4 (138168967): SHC-transforming protein 4 [K17449]
- PRKCB (138175800): (RefSeq) protein kinase C beta type isoform X1 [K19662; EC 2.7.11.13]
- PRKCG (138173391): (RefSeq) protein kinase C gamma type [K19663; EC 2.7.11.13]
- MRAP2 (138143782): melanocortin-2 receptor accessory protein 2 [K25968]

Name of this pathway: Growth hormone synthesis, secretion and action - Petaurus breviceps papuanus (sugar glider)
KEGG pathway pbrv04935
Class: Organismal Systems > Endocrine system
